Thiamine biosynthesis in Geminicoccaceae bacterium SCSIO 64248

Genome GCA_029814805.1 (Alphaproteobacteria); 4 of 11 orthologous groups present.

- ThiD, Hydroxymethylpyrimidine/phosphomethylpyrimidine kinase (COG0351; EC 2.7.1.49;EC 2.7.4.7): P4R82_11915 (WGF90590.1, 277 aa)
  4-amino-5-hydroxymethyl-2-methylpyrimidine + ATP = 4-amino-2-methyl-5-(phosphooxymethyl)pyrimidine + ADP + H(+); 4-amino-2-methyl-5-(phosphooxymethyl)pyrimidine + ATP = 4-amino-2-methyl-5-(diphosphooxymethyl)pyrimidine + ADP
- ThiE, Thiamine monophosphate synthase (COG0352; EC 2.5.1.3): P4R82_05675 (WGF89425.1, 223 aa), P4R82_13995 (WGF86572.1, 206 aa)
  (1) 2-[(2R,5Z)-2-carboxy-4-methylthiazol-5(2H)-ylidene]ethyl phosphate + 4-amino-2-methyl-5-(diphosphooxymethyl)pyrimidine + 2 H(+) = thiamine phosphate + CO2 + diphosphate. (2) 2-(2-carboxy-4-methylthiazol-5-yl)ethyl phosphate + 4-amino-2-methyl-5-(diphosphooxymethyl)pyrimidine + 2 H(+) = thiamine phosphate + CO2 + diphosphate. (3) 4-methyl-5-(2-phosphooxyethyl)-thiazole + 4-amino-2-methyl-5-(diphosphooxymethyl)pyrimidine + H(+) = thiamine phosphate + diphosphate
- ThiL, Thiamine monophosphate kinase (COG0611; EC 2.7.4.16): P4R82_15175 (WGF86805.1, 321 aa)
  thiamine phosphate + ATP = thiamine diphosphate + ADP
- ThiM, Hydroxyethylthiazole kinase (COG2145; EC 2.7.1.50): P4R82_11910 (WGF90589.1, 265 aa)
  5-(2-hydroxyethyl)-4-methylthiazole + ATP = 4-methyl-5-(2-phosphooxyethyl)-thiazole + ADP + H(+)
Not found in this genome: ThiC (COG0422), ThiS (COG2104), ThiI (COG0301), ThiG (COG2022), ThiH (COG1060), ThiN (COG1564), ThiR (COG1992)
